evm.TU.supercontig_60.75 targets
Carica papaya, PlantRegMap

Method: promoter scan with the factor's binding motif, no further support

Genes with the motif in their promoter (683):
evm.TU.contig_29388, evm.TU.contig_29644, evm.TU.contig_30593, evm.TU.contig_30749, evm.TU.contig_32930, evm.TU.contig_33192, evm.TU.contig_33526, evm.TU.contig_33822, evm.TU.contig_34487, evm.TU.contig_35493, evm.TU.contig_35504, evm.TU.contig_35938, evm.TU.contig_36032, evm.TU.contig_36043, evm.TU.contig_36099, evm.TU.contig_36278, evm.TU.contig_36664, evm.TU.contig_36681, evm.TU.contig_37496, evm.TU.contig_37837, evm.TU.contig_38230, evm.TU.contig_38568, evm.TU.contig_38581, evm.TU.contig_38719, evm.TU.contig_39004,
evm.TU.contig_39363, evm.TU.contig_39409, evm.TU.contig_39652, evm.TU.contig_40368, evm.TU.contig_40465, evm.TU.contig_41807, evm.TU.contig_41834, evm.TU.contig_42185, evm.TU.contig_42388, evm.TU.contig_43430, evm.TU.contig_44148, evm.TU.contig_44539, evm.TU.contig_44850, evm.TU.contig_44855, evm.TU.contig_45182, evm.TU.contig_46078, evm.TU.contig_46257, evm.TU.contig_46547, evm.TU.supercontig_0.123, evm.TU.supercontig_0.18, evm.TU.supercontig_0.22, evm.TU.supercontig_0.40, evm.TU.supercontig_0.63, evm.TU.supercontig_0.88, evm.TU.supercontig_1.104,
evm.TU.supercontig_1.168, evm.TU.supercontig_1.169, evm.TU.supercontig_1.221, evm.TU.supercontig_1.24, evm.TU.supercontig_1.260, evm.TU.supercontig_1.294, evm.TU.supercontig_1.351, evm.TU.supercontig_1.374, evm.TU.supercontig_1.381, evm.TU.supercontig_1.435, evm.TU.supercontig_1.62, evm.TU.supercontig_10.128, evm.TU.supercontig_10.137, evm.TU.supercontig_10.22, evm.TU.supercontig_10.226, evm.TU.supercontig_100.24, evm.TU.supercontig_1007.3, evm.TU.supercontig_101.29, evm.TU.supercontig_101.4, evm.TU.supercontig_102.9, evm.TU.supercontig_103.28, evm.TU.supercontig_104.30, evm.TU.supercontig_104.39, evm.TU.supercontig_104.40, evm.TU.supercontig_104.47,
evm.TU.supercontig_104.48, evm.TU.supercontig_104.86, evm.TU.supercontig_106.41, evm.TU.supercontig_106.60, evm.TU.supercontig_106.89, evm.TU.supercontig_107.103, evm.TU.supercontig_107.105, evm.TU.supercontig_107.21, evm.TU.supercontig_107.56, evm.TU.supercontig_108.68, evm.TU.supercontig_109.29, evm.TU.supercontig_11.175, evm.TU.supercontig_11.20, evm.TU.supercontig_11.25, evm.TU.supercontig_11.42, evm.TU.supercontig_110.20, evm.TU.supercontig_111.2, evm.TU.supercontig_111.5, evm.TU.supercontig_112.11, evm.TU.supercontig_113.61, evm.TU.supercontig_113.62, evm.TU.supercontig_114.1, evm.TU.supercontig_115.2, evm.TU.supercontig_115.3, evm.TU.supercontig_115.61,
evm.TU.supercontig_1159.1, evm.TU.supercontig_116.43, evm.TU.supercontig_116.87, evm.TU.supercontig_117.5, evm.TU.supercontig_117.71, evm.TU.supercontig_117.72, evm.TU.supercontig_118.29, evm.TU.supercontig_119.55, evm.TU.supercontig_12.106, evm.TU.supercontig_12.115, evm.TU.supercontig_12.116, evm.TU.supercontig_12.144, evm.TU.supercontig_12.251, evm.TU.supercontig_12.278, evm.TU.supercontig_12.281, evm.TU.supercontig_12.29, evm.TU.supercontig_12.75, evm.TU.supercontig_120.47, evm.TU.supercontig_120.59, evm.TU.supercontig_1205.1, evm.TU.supercontig_124.31, evm.TU.supercontig_124.37, evm.TU.supercontig_124.50, evm.TU.supercontig_124.52, evm.TU.supercontig_125.36,
evm.TU.supercontig_125.42, evm.TU.supercontig_125.47, evm.TU.supercontig_126.2, evm.TU.supercontig_127.21, evm.TU.supercontig_127.22, evm.TU.supercontig_128.15, evm.TU.supercontig_128.46, evm.TU.supercontig_128.50, evm.TU.supercontig_128.66, evm.TU.supercontig_128.69, evm.TU.supercontig_129.14, evm.TU.supercontig_129.15, evm.TU.supercontig_129.18, evm.TU.supercontig_129.22, evm.TU.supercontig_129.74, evm.TU.supercontig_13.174, evm.TU.supercontig_13.267, evm.TU.supercontig_13.27, evm.TU.supercontig_13.296, evm.TU.supercontig_13.40, evm.TU.supercontig_130.34, evm.TU.supercontig_130.49, evm.TU.supercontig_130.52, evm.TU.supercontig_1305.1, evm.TU.supercontig_131.81,
evm.TU.supercontig_131.87, evm.TU.supercontig_132.14, evm.TU.supercontig_133.23, evm.TU.supercontig_1332.1, evm.TU.supercontig_136.15, evm.TU.supercontig_136.32, evm.TU.supercontig_136.51, evm.TU.supercontig_1377.1, evm.TU.supercontig_138.20, evm.TU.supercontig_138.56, evm.TU.supercontig_1383.2, evm.TU.supercontig_139.23, evm.TU.supercontig_139.39, evm.TU.supercontig_139.64, evm.TU.supercontig_139.65, evm.TU.supercontig_14.11, evm.TU.supercontig_14.133, evm.TU.supercontig_14.200, evm.TU.supercontig_14.65, evm.TU.supercontig_14.7, evm.TU.supercontig_14.71, evm.TU.supercontig_14.8, evm.TU.supercontig_14.80, evm.TU.supercontig_142.3, evm.TU.supercontig_142.43,
evm.TU.supercontig_144.10, evm.TU.supercontig_144.3, evm.TU.supercontig_144.6, evm.TU.supercontig_1456.1, evm.TU.supercontig_1465.1, evm.TU.supercontig_147.22, evm.TU.supercontig_147.7, evm.TU.supercontig_149.2, evm.TU.supercontig_15.64, evm.TU.supercontig_150.23, evm.TU.supercontig_150.33, evm.TU.supercontig_150.43, evm.TU.supercontig_151.15, evm.TU.supercontig_151.39, evm.TU.supercontig_151.45, evm.TU.supercontig_152.11, evm.TU.supercontig_152.36, evm.TU.supercontig_152.64, evm.TU.supercontig_157.67, evm.TU.supercontig_1571.2, evm.TU.supercontig_159.21, evm.TU.supercontig_159.8, evm.TU.supercontig_16.13, evm.TU.supercontig_16.153, evm.TU.supercontig_16.157,
evm.TU.supercontig_16.165, evm.TU.supercontig_16.199, evm.TU.supercontig_160.1, evm.TU.supercontig_160.17, evm.TU.supercontig_160.21, evm.TU.supercontig_161.27, evm.TU.supercontig_162.25, evm.TU.supercontig_1621.1, evm.TU.supercontig_163.13, evm.TU.supercontig_163.14, evm.TU.supercontig_163.17, evm.TU.supercontig_163.22, evm.TU.supercontig_1639.2, evm.TU.supercontig_165.17, evm.TU.supercontig_1652.3, evm.TU.supercontig_166.14, evm.TU.supercontig_166.15, evm.TU.supercontig_166.19, evm.TU.supercontig_166.49, evm.TU.supercontig_17.113, evm.TU.supercontig_17.12, evm.TU.supercontig_17.153, evm.TU.supercontig_17.185, evm.TU.supercontig_17.51, evm.TU.supercontig_17.63,
evm.TU.supercontig_17.97, evm.TU.supercontig_170.51, evm.TU.supercontig_170.57, evm.TU.supercontig_171.20, evm.TU.supercontig_173.5, evm.TU.supercontig_175.23, evm.TU.supercontig_176.23, evm.TU.supercontig_176.4, evm.TU.supercontig_1780.1, evm.TU.supercontig_18.21, evm.TU.supercontig_18.26, evm.TU.supercontig_18.78, evm.TU.supercontig_18.9, evm.TU.supercontig_180.10, evm.TU.supercontig_180.32, evm.TU.supercontig_182.4, evm.TU.supercontig_183.13, evm.TU.supercontig_1838.1, evm.TU.supercontig_186.12, evm.TU.supercontig_1868.3, evm.TU.supercontig_187.11, evm.TU.supercontig_188.16, evm.TU.supercontig_19.111, evm.TU.supercontig_19.167, evm.TU.supercontig_19.203,
evm.TU.supercontig_19.258, evm.TU.supercontig_190.21, evm.TU.supercontig_190.39, evm.TU.supercontig_190.5, evm.TU.supercontig_191.1, evm.TU.supercontig_191.13, evm.TU.supercontig_192.7, evm.TU.supercontig_193.20, evm.TU.supercontig_1938.1, evm.TU.supercontig_194.9, evm.TU.supercontig_195.17, evm.TU.supercontig_195.35, evm.TU.supercontig_198.44, evm.TU.supercontig_199.17, evm.TU.supercontig_2.110, evm.TU.supercontig_2.131, evm.TU.supercontig_2.231, evm.TU.supercontig_2.290, evm.TU.supercontig_2.331, evm.TU.supercontig_2.373, evm.TU.supercontig_2.53, evm.TU.supercontig_2.75, evm.TU.supercontig_20.159, evm.TU.supercontig_20.186, evm.TU.supercontig_20.207,
evm.TU.supercontig_20.227, evm.TU.supercontig_20.236, evm.TU.supercontig_20.26, evm.TU.supercontig_20.43, evm.TU.supercontig_20.64, evm.TU.supercontig_20.72, evm.TU.supercontig_200.19, evm.TU.supercontig_200.28, evm.TU.supercontig_205.22, evm.TU.supercontig_205.28, evm.TU.supercontig_209.8, evm.TU.supercontig_21.100, evm.TU.supercontig_21.112, evm.TU.supercontig_21.151, evm.TU.supercontig_21.159, evm.TU.supercontig_21.162, evm.TU.supercontig_21.163, evm.TU.supercontig_21.182, evm.TU.supercontig_21.186, evm.TU.supercontig_21.215, evm.TU.supercontig_211.27, evm.TU.supercontig_2112.1, evm.TU.supercontig_212.8, evm.TU.supercontig_216.23, evm.TU.supercontig_2168.1,
evm.TU.supercontig_217.15, evm.TU.supercontig_2178.1, evm.TU.supercontig_22.35, evm.TU.supercontig_22.59, evm.TU.supercontig_22.75, evm.TU.supercontig_228.12, evm.TU.supercontig_228.19, evm.TU.supercontig_228.9, evm.TU.supercontig_23.10, evm.TU.supercontig_23.125, evm.TU.supercontig_23.171, evm.TU.supercontig_23.25, evm.TU.supercontig_23.51, evm.TU.supercontig_23.52, evm.TU.supercontig_23.99, evm.TU.supercontig_2304.1, evm.TU.supercontig_232.10, evm.TU.supercontig_232.3, evm.TU.supercontig_2328.2, evm.TU.supercontig_235.7, evm.TU.supercontig_235.8, evm.TU.supercontig_24.1, evm.TU.supercontig_24.84, evm.TU.supercontig_245.13, evm.TU.supercontig_246.5,
evm.TU.supercontig_247.4, evm.TU.supercontig_249.7, evm.TU.supercontig_25.109, evm.TU.supercontig_25.119, evm.TU.supercontig_25.138, evm.TU.supercontig_25.145, evm.TU.supercontig_25.187, evm.TU.supercontig_25.69, evm.TU.supercontig_25.79, evm.TU.supercontig_252.10, evm.TU.supercontig_254.5, evm.TU.supercontig_2557.1, evm.TU.supercontig_26.121, evm.TU.supercontig_26.207, evm.TU.supercontig_26.258, evm.TU.supercontig_26.271, evm.TU.supercontig_2692.2, evm.TU.supercontig_27.146, evm.TU.supercontig_27.18, evm.TU.supercontig_27.241, evm.TU.supercontig_27.33, evm.TU.supercontig_27.91, evm.TU.supercontig_271.2, evm.TU.supercontig_2756.1, evm.TU.supercontig_277.4,
evm.TU.supercontig_277.5, evm.TU.supercontig_28.121, evm.TU.supercontig_28.122, evm.TU.supercontig_28.123, evm.TU.supercontig_28.8, evm.TU.supercontig_28.95, evm.TU.supercontig_282.13, evm.TU.supercontig_286.5, evm.TU.supercontig_287.2, evm.TU.supercontig_29.126, evm.TU.supercontig_29.62, evm.TU.supercontig_29.65, evm.TU.supercontig_29.75, evm.TU.supercontig_29.79, evm.TU.supercontig_29.9, evm.TU.supercontig_3.103, evm.TU.supercontig_3.152, evm.TU.supercontig_3.153, evm.TU.supercontig_3.161, evm.TU.supercontig_3.173, evm.TU.supercontig_3.19, evm.TU.supercontig_3.274, evm.TU.supercontig_3.279, evm.TU.supercontig_3.291, evm.TU.supercontig_3.305,
evm.TU.supercontig_3.347, evm.TU.supercontig_3.358, evm.TU.supercontig_3.362, evm.TU.supercontig_3.431, evm.TU.supercontig_3.440, evm.TU.supercontig_3.45, evm.TU.supercontig_3.506, evm.TU.supercontig_3.98, evm.TU.supercontig_30.112, evm.TU.supercontig_30.114, evm.TU.supercontig_30.135, evm.TU.supercontig_30.65, evm.TU.supercontig_30.77, evm.TU.supercontig_30.78, evm.TU.supercontig_3068.1, evm.TU.supercontig_3091.1, evm.TU.supercontig_31.101, evm.TU.supercontig_31.22, evm.TU.supercontig_31.40, evm.TU.supercontig_317.3, evm.TU.supercontig_318.4, evm.TU.supercontig_32.136, evm.TU.supercontig_32.15, evm.TU.supercontig_320.2, evm.TU.supercontig_3209.1,
evm.TU.supercontig_329.3, evm.TU.supercontig_33.160, evm.TU.supercontig_33.21, evm.TU.supercontig_331.6, evm.TU.supercontig_3350.1, evm.TU.supercontig_337.2, evm.TU.supercontig_34.1, evm.TU.supercontig_34.8, evm.TU.supercontig_36.101, evm.TU.supercontig_36.104, evm.TU.supercontig_36.106, evm.TU.supercontig_36.178, evm.TU.supercontig_36.34, evm.TU.supercontig_36.49, evm.TU.supercontig_37.123, evm.TU.supercontig_37.133, evm.TU.supercontig_37.170, evm.TU.supercontig_37.210, evm.TU.supercontig_37.212, evm.TU.supercontig_37.99, evm.TU.supercontig_370.2, evm.TU.supercontig_370.3, evm.TU.supercontig_370.4, evm.TU.supercontig_373.3, evm.TU.supercontig_38.43,
evm.TU.supercontig_38.44, evm.TU.supercontig_38.7, evm.TU.supercontig_38.83, evm.TU.supercontig_39.109, evm.TU.supercontig_39.119, evm.TU.supercontig_394.1, evm.TU.supercontig_397.7, evm.TU.supercontig_4.111, evm.TU.supercontig_4.210, evm.TU.supercontig_4.23, evm.TU.supercontig_40.20, evm.TU.supercontig_40.80, evm.TU.supercontig_41.7, evm.TU.supercontig_415.3, evm.TU.supercontig_42.109, evm.TU.supercontig_42.8, evm.TU.supercontig_42.96, evm.TU.supercontig_428.2, evm.TU.supercontig_43.21, evm.TU.supercontig_43.22, evm.TU.supercontig_43.55, evm.TU.supercontig_43.79, evm.TU.supercontig_43.80, evm.TU.supercontig_4304.1, evm.TU.supercontig_44.118,
evm.TU.supercontig_44.12, evm.TU.supercontig_44.78, evm.TU.supercontig_45.30, evm.TU.supercontig_45.45, evm.TU.supercontig_45.52, evm.TU.supercontig_46.102, evm.TU.supercontig_46.130, evm.TU.supercontig_46.150, evm.TU.supercontig_47.1, evm.TU.supercontig_48.133, evm.TU.supercontig_48.147, evm.TU.supercontig_48.168, evm.TU.supercontig_48.48, evm.TU.supercontig_48.95, evm.TU.supercontig_482.2, evm.TU.supercontig_49.103, evm.TU.supercontig_49.131, evm.TU.supercontig_49.18, evm.TU.supercontig_5.126, evm.TU.supercontig_5.166, evm.TU.supercontig_5.191, evm.TU.supercontig_5.213, evm.TU.supercontig_5.261, evm.TU.supercontig_5.3, evm.TU.supercontig_5.301,
evm.TU.supercontig_5.37, evm.TU.supercontig_5.70, evm.TU.supercontig_5.75, evm.TU.supercontig_5.99, evm.TU.supercontig_50.10, evm.TU.supercontig_50.106, evm.TU.supercontig_50.161, evm.TU.supercontig_50.23, evm.TU.supercontig_50.24, evm.TU.supercontig_50.57, evm.TU.supercontig_50.76, evm.TU.supercontig_51.101, evm.TU.supercontig_51.107, evm.TU.supercontig_51.130, evm.TU.supercontig_51.144, evm.TU.supercontig_5185.2, evm.TU.supercontig_52.109, evm.TU.supercontig_52.51, evm.TU.supercontig_52.74, evm.TU.supercontig_53.101, evm.TU.supercontig_53.140, evm.TU.supercontig_530.5, evm.TU.supercontig_55.104, evm.TU.supercontig_55.115, evm.TU.supercontig_55.141,
evm.TU.supercontig_55.149, evm.TU.supercontig_55.175, evm.TU.supercontig_55.74, evm.TU.supercontig_56.53, evm.TU.supercontig_56.57, evm.TU.supercontig_56.94, evm.TU.supercontig_57.6, evm.TU.supercontig_57.70, evm.TU.supercontig_58.21, evm.TU.supercontig_58.45, evm.TU.supercontig_59.25, evm.TU.supercontig_59.35, evm.TU.supercontig_59.63, evm.TU.supercontig_6.1, evm.TU.supercontig_6.114, evm.TU.supercontig_6.178, evm.TU.supercontig_6.197, evm.TU.supercontig_6.203, evm.TU.supercontig_6.247, evm.TU.supercontig_6.3, evm.TU.supercontig_6.305, evm.TU.supercontig_6.306, evm.TU.supercontig_6.383, evm.TU.supercontig_6.401, evm.TU.supercontig_6.64,
evm.TU.supercontig_6.91, evm.TU.supercontig_60.27, evm.TU.supercontig_604.3, evm.TU.supercontig_62.1, evm.TU.supercontig_62.103, evm.TU.supercontig_62.109, evm.TU.supercontig_62.142, evm.TU.supercontig_62.5, evm.TU.supercontig_62.78, evm.TU.supercontig_63.46, evm.TU.supercontig_64.103, evm.TU.supercontig_64.133, evm.TU.supercontig_64.139, evm.TU.supercontig_64.164, evm.TU.supercontig_64.55, evm.TU.supercontig_64.57, evm.TU.supercontig_64.58, evm.TU.supercontig_64.80, evm.TU.supercontig_64.95, evm.TU.supercontig_65.112, evm.TU.supercontig_65.127, evm.TU.supercontig_65.134, evm.TU.supercontig_65.152, evm.TU.supercontig_65.20, evm.TU.supercontig_65.64,
evm.TU.supercontig_65.98, evm.TU.supercontig_657.4, evm.TU.supercontig_66.110, evm.TU.supercontig_66.28, evm.TU.supercontig_66.3, evm.TU.supercontig_66.43, evm.TU.supercontig_67.50, evm.TU.supercontig_67.57, evm.TU.supercontig_67.58, evm.TU.supercontig_677.4, evm.TU.supercontig_68.12, evm.TU.supercontig_68.28, evm.TU.supercontig_68.7, evm.TU.supercontig_7.18, evm.TU.supercontig_7.209, evm.TU.supercontig_7.228, evm.TU.supercontig_7.243, evm.TU.supercontig_7.247, evm.TU.supercontig_7.248, evm.TU.supercontig_7.269, evm.TU.supercontig_7.69, evm.TU.supercontig_70.73, evm.TU.supercontig_70.89, evm.TU.supercontig_71.14, evm.TU.supercontig_71.2,
evm.TU.supercontig_72.38, evm.TU.supercontig_72.44, evm.TU.supercontig_72.46, evm.TU.supercontig_720.3, evm.TU.supercontig_73.77, evm.TU.supercontig_74.11, evm.TU.supercontig_74.40, evm.TU.supercontig_75.102, evm.TU.supercontig_75.103, evm.TU.supercontig_75.120, evm.TU.supercontig_75.63, evm.TU.supercontig_75.65, evm.TU.supercontig_75.68, evm.TU.supercontig_75.69, evm.TU.supercontig_75.73, evm.TU.supercontig_75.97, evm.TU.supercontig_75.99, evm.TU.supercontig_77.101, evm.TU.supercontig_77.107, evm.TU.supercontig_77.16, evm.TU.supercontig_77.26, evm.TU.supercontig_77.39, evm.TU.supercontig_78.78, evm.TU.supercontig_79.49, evm.TU.supercontig_8.100,
evm.TU.supercontig_8.126, evm.TU.supercontig_8.256, evm.TU.supercontig_8.279, evm.TU.supercontig_8.35, evm.TU.supercontig_8.66, evm.TU.supercontig_80.130, evm.TU.supercontig_80.131, evm.TU.supercontig_80.2, evm.TU.supercontig_80.26, evm.TU.supercontig_80.34, evm.TU.supercontig_808.2, evm.TU.supercontig_81.109, evm.TU.supercontig_81.134, evm.TU.supercontig_81.138, evm.TU.supercontig_81.143, evm.TU.supercontig_81.160, evm.TU.supercontig_81.25, evm.TU.supercontig_81.54, evm.TU.supercontig_81.96, evm.TU.supercontig_83.39, evm.TU.supercontig_83.70, evm.TU.supercontig_83.98, evm.TU.supercontig_832.3, evm.TU.supercontig_836.2, evm.TU.supercontig_84.34,
evm.TU.supercontig_84.35, evm.TU.supercontig_84.43, evm.TU.supercontig_84.48, evm.TU.supercontig_84.78, evm.TU.supercontig_85.131, evm.TU.supercontig_85.132, evm.TU.supercontig_85.16, evm.TU.supercontig_85.45, evm.TU.supercontig_85.59, evm.TU.supercontig_86.34, evm.TU.supercontig_86.60, evm.TU.supercontig_862.2, evm.TU.supercontig_87.106, evm.TU.supercontig_87.110, evm.TU.supercontig_87.29, evm.TU.supercontig_87.68, evm.TU.supercontig_87.69, evm.TU.supercontig_88.17, evm.TU.supercontig_88.58, evm.TU.supercontig_9.132, evm.TU.supercontig_9.211, evm.TU.supercontig_9.260, evm.TU.supercontig_9.36, evm.TU.supercontig_9.370, evm.TU.supercontig_9.64,
evm.TU.supercontig_90.62, evm.TU.supercontig_92.29, evm.TU.supercontig_92.30, evm.TU.supercontig_92.80, evm.TU.supercontig_92.83, evm.TU.supercontig_935.1, evm.TU.supercontig_94.79, evm.TU.supercontig_95.76, evm.TU.supercontig_958.1, evm.TU.supercontig_96.61, evm.TU.supercontig_97.29, evm.TU.supercontig_97.85, evm.TU.supercontig_97.94, evm.TU.supercontig_970.1, evm.TU.supercontig_98.15, evm.TU.supercontig_98.45, evm.TU.supercontig_99.12, evm.TU.supercontig_99.20, evm.TU.supercontig_99.34, evm.TU.supercontig_99.53, evm.TU.supercontig_993.2, gevm.TU.contig_23646.7, gevm.TU.contig_29173.1, gevm.TU.contig_29936.1, gevm.TU.contig_29962.2,
gevm.TU.contig_30628.2, gevm.TU.contig_30992.3, gevm.TU.contig_31068.2, gevm.TU.contig_31068.3, gevm.TU.contig_31787.1, gevm.TU.contig_32694.1, gevm.TU.contig_34167.2, gevm.TU.contig_36520.1
